Organism: Klenkia brasiliensis. Proteins placed by automatic annotation (unreviewed entries).

Sub-pathway: L-glutamate from L-proline
Step 1 of 2: proline dehydrogenase (EC 1.5.5.2). Genes: SAMN05660324_2586 (A0A1G7UDW4)
  L-proline + a quinone = (S)-1-pyrroline-5-carboxylate + a quinol + H(+) [RHEA:23784]
Step 2 of 2: L-glutamate gamma-semialdehyde dehydrogenase (EC 1.2.1.88). Genes: SAMN05660324_2587 (A0A1G7UD46)
  L-glutamate 5-semialdehyde + NAD(+) + H2O = L-glutamate + NADH + 2 H(+) [RHEA:30235]

Pathway: L-proline degradation into L-glutamate (amino-acid degradation) in Klenkia brasiliensis.
